AMP biosynthesis via de novo pathway in Paraburkholderia phenazinium

Class: Purine metabolism. Proteins placed by automatic annotation (unreviewed entries).

Sub-pathway: AMP from IMP
Step 1 of 2: adenylosuccinate synthase (EC 6.3.4.4). Genes: purA (SAMN05444165_2433, A0A1N6IS80), purA (SAMN05444165_4791, A0A1N6KUM1)
  IMP + L-aspartate + GTP = N(6)-(1,2-dicarboxyethyl)-AMP + GDP + phosphate + 2 H(+) [RHEA:15753]
Step 2 of 2: adenylosuccinate lyase (EC 4.3.2.2). Genes: SAMN05444165_7529 (A0A1N6LI97)
  N(6)-(1,2-dicarboxyethyl)-AMP = fumarate + AMP [RHEA:16853]
  (2S)-2-[5-amino-1-(5-phospho-beta-D-ribosyl)imidazole-4-carboxamido]succinate = 5-amino-1-(5-phospho-beta-D-ribosyl)imidazole-4-carboxamide + fumarate [RHEA:23920]
